UDP-N-acetyl-alpha-D-glucosamine biosynthesis in Sulfurospirillum halorespirans DSM 13726

Class: Nucleotide-sugar biosynthesis. Proteins placed by automatic annotation (unreviewed entries).

Sub-pathway: UDP-N-acetyl-alpha-D-glucosamine from N-acetyl-alpha-D-glucosamine 1-phosphate
Step 1 of 1: UDP-N-acetylglucosamine diphosphorylase (EC 2.7.7.23); glucosamine-1-phosphate N-acetyltransferase (EC 2.3.1.157). Genes: glmU (SHALO_1386, A0A1D7TJG1)
  N-acetyl-alpha-D-glucosamine 1-phosphate + UTP + H(+) = UDP-N-acetyl-alpha-D-glucosamine + diphosphate [RHEA:13509]
  alpha-D-glucosamine 1-phosphate + acetyl-CoA = N-acetyl-alpha-D-glucosamine 1-phosphate + CoA + H(+) [RHEA:13725]
